Organism: Zea mays CML103
Source: MaizeGDB_E2P2_CML103 E2P2 pathway table (computationally predicted pathway/genome database)

Steps:
1. L-glutamate + H+ => 4-aminobutanoate + CO2 (EC 4.1.1.15)
   enzyme: glutamate decarboxylase, encoded by Zm00021ab037820, Zm00021ab056050, Zm00021ab081840, Zm00021ab081880, Zm00021ab405530
2. 4-aminobutanoate + 2-oxoglutarate => succinate semialdehyde + L-glutamate (EC 2.6.1.19)
   enzyme: 4-aminobutyrate--2-oxoglutarate transaminase, encoded by Zm00021ab070970, Zm00021ab092130, Zm00021ab093470, Zm00021ab133780, Zm00021ab135080, Zm00021ab142740, Zm00021ab169940, Zm00021ab173190, Zm00021ab195350, Zm00021ab236470, Zm00021ab236480, Zm00021ab312500, Zm00021ab345120, Zm00021ab345650, Zm00021ab390110, Zm00021ab391050, Zm00021ab438360
3. H+ + NADPH + succinate semialdehyde => NADP+ + 4-hydroxybutanoate (EC 1.1.1)
   no enzyme is linked to this step in the database
4. 4-aminobutanoate + pyruvate => succinate semialdehyde + L-alanine (EC 2.6.1.96)
   enzyme: 4-aminobutyrate--pyruvate transaminase, encoded by Zm00021ab070970, Zm00021ab092130, Zm00021ab093470, Zm00021ab133780, Zm00021ab135080, Zm00021ab142740, Zm00021ab169940, Zm00021ab173190, Zm00021ab195350, Zm00021ab236470, Zm00021ab236480, Zm00021ab312500, Zm00021ab345120, Zm00021ab345650, Zm00021ab390110, Zm00021ab391050, Zm00021ab438360
   follows step 1
5. succinate semialdehyde + H2O + NAD+ => succinate + NADH + 2 H+ (EC 1.2.1.24)
   enzyme: succinate-semialdehyde dehydrogenase (NAD(+)), encoded by Zm00021ab184580, Zm00021ab210000, Zm00021ab236200
   follows step 2

Genes (25): Zm00021ab037820, Zm00021ab056050, Zm00021ab081840, Zm00021ab081880, Zm00021ab405530, Zm00021ab070970, Zm00021ab092130, Zm00021ab093470, Zm00021ab133780, Zm00021ab135080, Zm00021ab142740, Zm00021ab169940, Zm00021ab173190, Zm00021ab195350, Zm00021ab236470, Zm00021ab236480, Zm00021ab312500, Zm00021ab345120, Zm00021ab345650, Zm00021ab390110, Zm00021ab391050, Zm00021ab438360, Zm00021ab184580, Zm00021ab210000, Zm00021ab236200

Pathway name: L-glutamate degradation IV

Identifier: PWY-4321
Synonyms: GABA shunt; 4-aminobutyrate shunt; γ-aminobutyrate shunt
Pathway class: L-glutamate Degradation
Evidence in the reference record: computational

Summary (from the reference record of this pathway):
4-aminobutanoate (GABA) is the major inhibitory neurotransmitter in the mammalian brain. Recent findings suggest that GABA has a role as a signal molecule in plants as well [PMID 15003233]. In both animals and plants GABA is produced by the cytosolic enzyme glutamate decarboxylase. GABA is degraded to succinate by the enzymes γ-aminobutyrate transaminase and NAD-dependent succinate semialdehyde dehydrogenase. The transamination of (GABA) with 2-oxoglutarate to form succinate semialdehyde was first discovered in mammalian brain [PMID 13044808]. The action of these three enzymes combined defines a short pathway known as the GABA shunt, since it channels glutamate into the the TCA cycle I (prokaryotic) bypassing two steps of that cycle. This eukaryotic pathway starts at the cytosol, where GABA is formed from glutamate. GABA then enters the mytochondrion, where the other two enzymes operate [PMID 15003233]. An alternative route of converting succinic semialdehyde is via the cytosolic enzyme γ-hydroxybutyrate dehydrogenase. The role of the alternative product 4-hydroxybutyrate in plants is unclear. While mammals only have 2-oxoglutarate-dependent GABA-transaminase (see GABA shunt), both 2-oxoglutarate-dependent and pyruvate-dependent GABA-transaminase activities have been detected in crude plant extracts. The physiological roles and significance of this pathway include: 1) Assimilates carbons from glutamate to succinate which then enters the TCA cycle and thus functions as part of the mechanism plants use to maintain the carbon-nitrogen balance; 2) Protects plants from oxidative stress by providing the mitochondrial respiratory chain with NADH and succinate, generated in the succinic semialdehyde dehydrogenase reaction; 3) Glutamate decarboxylase (GAD) is activated by acidic pH, and that the reaction catalyzed by GAD removes protons suggesting the pathway may also regulate the cytosolic pH balance; 4) The intermediate metabolite γ-aminobutyrate (GABA) is speculated to function as a nitrogen storage form, a deterrent of plant pathogen, an osmo-regulator, and a plant signal molecule involved in pollen tube growth. For a comprehensive review see [PMID 15003233].
